# Nucleocytoplasmic transport - Capricornis sumatraensis (Sumatran serow)
KEGG pathway csum03013
Organism: Capricornis sumatraensis (Sumatran serow) (Eukaryotes > Animals > Mammals > Artiodactyla)
Genes are placed on KEGG's reference pathway by orthology. The organism may not use every step.
Class: Genetic Information Processing > Translation

The exchange of molecules between the nucleus and cytoplasm is mediated through nuclear pore complexes (NPCs) embedded in the nuclear envelope. The NPC is composed of highly conserved, distinct structural modules: the inner pore ring, the cytoplasmic and nuclear rings as well as the cytoplasmic filaments and the nuclear basket. Nuclear transport receptors (e.g. importins and exportins) mediate translocation of cargos through the NPC. Cargo proteins harbouring a nuclear export signal (NES) bind to exportins and Ran-GTP to form an export complex in the nucleoplasm. Nuclear export of bulk mRNA is provided by the non-karyopherin transport proteins TAP-p15 in a Ran-GTP-independent manner. Several EJC factors are known to function in mRNA export.

Genes:
THOC2 (138070806): THO complex subunit 2 [K12879]
UPF3B (138070893): regulator of nonsense transcripts 3B isoform X1 [K14328]
138071066: nuclear RNA export factor [K14284]
138071073: nuclear RNA export factor [K14284]
138071088: GTP-binding nuclear protein Ran [K07936]
138071108: nuclear RNA export factor [K14284]
138071109: nuclear RNA export factor [K14284]
NCBP2L (138071115): nuclear cap-binding protein subunit 2-like [K12883]
NXT2 (138071466): NTF2-related export protein 2 [K14285]
NUP214 (138072692): nuclear pore complex protein Nup214 isoform X1 [K14317]
IPO13 (138072887): importin-13 [K25202]
RBM8A (138073084): RNA-binding protein 8A isoform X1 [K12876]
138073447: small ubiquitin-related modifier [K12160]
138073453: small ubiquitin-related modifier [K12160]
ACIN1 (138073454): apoptotic chromatin condensation inducer in the nucleus isoform X1 [K12875]
NDC1 (138073464): nucleoporin NDC1 isoform X1 [K14315]
MAGOH (138073547): protein mago nashi homolog [K12877]
THOC3 (138073808): THO complex subunit 3 [K12880]
IPO4 (138074028): importin-4 isoform X1 [K20221]
NUP188 (138074048): nucleoporin NUP188 [K14311]
SRRM1 (138075365): serine/arginine repetitive matrix protein 1 isoform X1 [K13171]
NCBP2 (138075414): nuclear cap-binding protein subunit 2 isoform X1 [K12883]
XPO6 (138075501): exportin-6 isoform X1 [K25204]
THOC6 (138075610): THO complex subunit 6 isoform X1 [K13175]
RNPS1 (138075638): RNA-binding protein with serine-rich domain 1 isoform X1 [K14325]
KPNA6 (138075668): importin subunit alpha-7 isoform X1 [K15042]
SUMO1 (138075786): small ubiquitin-related modifier 1 isoform X1 [K12160]
NUP35 (138076108): nucleoporin NUP35 [K14313]
138076758: THO complex subunit 2 [K12879]
KPNA7 (138076901): importin subunit alpha-8 [K15043]
POM121C (138077186): nuclear envelope pore membrane protein POM 121C isoform X1 [K14316]
UBE2I (138077212): SUMO-conjugating enzyme UBC9 [K10577]
GLE1 (138077576): mRNA export factor GLE1 isoform X1 [K18723]
XPOT (138077592): exportin-T [K14288]
NMD3 (138077905): 60S ribosomal export protein NMD3 [K07562]
AAAS (138077923): aladin isoform X1 [K14320]
IPO8 (138078004): importin-8 [K18755]
NUP50 (138078025): nuclear pore complex protein Nup50 [K14295]
NUP107 (138078118): nuclear pore complex protein Nup107 [K14301]
RANGAP1 (138078251): ran GTPase-activating protein 1 isoform X1 [K14319]
138078378: protein mago nashi [K12877]
SENP2 (138078675): sentrin-specific protease 2 [K03345; EC 3.4.22.68]
PYM1 (138079048): partner of Y14 and mago [K14294]
NUP37 (138079168): nucleoporin Nup37 [K14302]
NUP205 (138079958): nuclear pore complex protein Nup205 [K14310]
SUMO3 (138080083): small ubiquitin-related modifier 3 isoform X1 [K12160]
TNPO3 (138080178): transportin-3 isoform X1 [K15436]
NUP42 (138080243): nucleoporin NUP42 [K14321]
138080445: NTF2-related export protein 1/2 [K14285]
XPO7 (138080763): exportin-7 [K18460]
NCBP1 (138081354): nuclear cap-binding protein subunit 1 isoform X1 [K12882]
TMEM33 (138081709): transmembrane protein 33 [K20724]
NUP54 (138082007): nucleoporin p54 [K14308]
XPO1 (138082127): exportin-1 isoform X1 [K14290]
KPNB1 (138082817): importin subunit beta-1 [K14293]
NXF1 (138082973): nuclear RNA export factor 1 isoform X1 [K14284]
NUP88 (138083019): nuclear pore complex protein Nup88 isoform X1 [K14318]
EIF4A3 (138083062): eukaryotic initiation factor 4A-III [K13025; EC 5.6.2.7]
KPNA2 (138083246): importin subunit alpha-1 [K15043]
NUP85 (138083325): nuclear pore complex protein Nup85 isoform X1 [K14304]
CASC3 (138083363): protein CASC3 [K14323]
138084050: elongation factor 1-alpha [K03231]
SUMO2 (138084126): small ubiquitin-related modifier 2 isoform X1 [K12160]
ALYREF (138084372): THO complex subunit 4 [K12881]
138084542: small ubiquitin-related modifier [K12160]
UPF1 (138085335): regulator of nonsense transcripts 1 isoform X1 [K14326; EC 5.6.2.5, 5.6.2.3]
138085566: RNA-binding protein with serine-rich domain 1 [K14325]
138085730: E3 SUMO-protein ligase RanBP2-like isoform X1 [K12172; EC 2.3.2.-]
PHAX (138085889): phosphorylated adapter RNA export protein [K14291]
138086544: RNA-binding protein with serine-rich domain 1 [K14325]
TNPO2 (138086608): transportin-2 [K18727]
138086898: GTP-binding nuclear protein Ran [K07936]
NUP210 (138087203): nuclear pore membrane glycoprotein 210 [K14314]
SEC13 (138087225): protein SEC13 homolog [K14004]
NUP133 (138087357): nuclear pore complex protein Nup133 [K14300]
THOC7 (138087392): THO complex subunit 7 isoform X1 [K13176]
138088725: NTF2-related export protein 1/2 [K14285]
XPO4 (138089064): exportin-4 isoform X1 [K25203]
NUP58 (138089073): nucleoporin p58/p45 isoform X1 [K14307]
SAP18 (138089103): histone deacetylase complex subunit SAP18 [K14324]
UPF3A (138089163): regulator of nonsense transcripts 3A isoform X1 [K14328]
IPO5 (138089315): importin-5 [K20222]
KPNA3 (138089349): importin subunit alpha-4 [K23583]
KPNA5 (138089724): importin subunit alpha-6 [K15042]
EEF1A1 (138089789): elongation factor 1-alpha 1 [K03231]
NUP43 (138089870): nucleoporin Nup43 [K14305]
138089888: small ubiquitin-related modifier [K12160]
TPR (138090610): nucleoprotein TPR [K09291]
IPO9 (138090780): importin-9 [K20224]
KPNA1 (138090857): importin subunit alpha-5 isoform X1 [K23940]
AHCTF1 (138090868): protein ELYS isoform X1 [K25129]
CSE1L (138091063): exportin-2 [K18423]
KPNA4 (138091103): importin subunit alpha-3 [K23583]
UPF2 (138091289): regulator of nonsense transcripts 2 [K14327]
RAE1 (138091376): mRNA export factor RAE1 [K14298]
EEF1A2 (138091629): elongation factor 1-alpha 2 [K03231]
NXT1 (138091689): NTF2-related export protein 1 [K14285]
NUP160 (138092603): nuclear pore complex protein Nup160 [K14303]
NUP98 (138092748): nuclear pore complex protein Nup98-Nup96 [K14297]
IPO7 (138093219): importin-7 [K20223]
RAN (138093642): GTP-binding nuclear protein Ran [K07936]
THOC5 (138094134): THO complex subunit 5 isoform X1 [K13174]
TNPO1 (138094344): transportin-1 [K18752]
IPO11 (138094347): importin-11 [K25201]
NUP155 (138094417): nuclear pore complex protein Nup155 isoform X1 [K14312]
RANBP17 (138094722): ran-binding protein 17 [K24115]
PNN (138094923): pinin [K13114]
SNUPN (138095394): snurportin-1 [K13151]
NUP93 (138095948): nuclear pore complex protein Nup93 [K14309]
NUP62 (138095980): nuclear pore glycoprotein p62 [K14306]
138096436: ATP-dependent RNA helicase DDX19/DBP5 [K18655; EC 5.6.2.7]
138096483: small ubiquitin-related modifier [K12160]
DDX19A (138096500): ATP-dependent RNA helicase DDX19A isoform X1 [K18655; EC 5.6.2.7]
THOC1 (138097676): THO complex subunit 1 [K12878]
XPO5 (138097838): exportin-5 [K14289]
POM121L2 (138097856): POM121-like protein 2 [K14316]
NUP210L (138097962): LOW QUALITY PROTEIN: nuclear pore membrane glycoprotein 210-like [K14314]
DDX39B (138098026): spliceosome RNA helicase DDX39B [K12812; EC 5.6.2.7]
NUP153 (138098071): nuclear pore complex protein Nup153 isoform X1 [K14296]

Related pathways:
mRNA surveillance pathway
